Organism: Ovis aries

Receptors in cell-cell communication lists:
1. ACKR1: listed by ConnectomeDB2025; inferred from the human pair; PMID 13679391, 15358176, 17416748
2. ACKR4: listed by ConnectomeDB2025; inferred from the human pair; PMID 10734104
3. CCR10: listed by ConnectomeDB2025; inferred from the human pair; PMID 9364936
4. CCR2: listed by ConnectomeDB2025; inferred from the human pair; PMID 10529171, 10770925, 12554737, 15207250, 9287323
5. CCR3: listed by ConnectomeDB2025; inferred from the human pair; PMID 15207250
6. CCR4: listed by ConnectomeDB2025; inferred from the human pair; PMID 16421945
7. CCR5: listed by ConnectomeDB2025; inferred from the human pair; PMID 10477718
8. ENSOARG00020030416: listed by ConnectomeDB2025; inferred from the human pair; PMID 7679328

Ligand: CCL2